# Cell division > DNA replication > organelle machinery > DNA polymerase (POP)

Organism: Cucumis sativus
Source: MapMan bin assignment (MapMan store resource 536)

Genes assigned to this bin (1):
- csav3_3g005270

Identifier: 13.1.6.1
Parent bin: Cell division > DNA replication > organelle machinery
